Organism: Citrus sinensis

Inferred computationally, by protein orthology, from the curated rice pathway; names of forms and residue numbers follow that pathway's proteins.

Steps, following the curated links (steps without a link are placed after those that make their inputs):

Step 1: Carotene 7,8-desaturase
Inputs: O2 + hydrogen donor + neurosporene
Outputs: hydrogen acceptor + trans-lycopene + H2O
Location: plastid stroma
Catalyst: Homologues of zeta-carotene desaturase (LOC_OS07G10490.1), 9,9'-di-cis-zeta-carotene desaturase activity (EC 1.3.5.6)
Where:
  trans-lycopene = lycopene
  Homologues of zeta-carotene desaturase (LOC_OS07G10490.1) = any of orange1.1g023333m, orange1.1g026885m, orange1.1g024958m, orange1.1g023386m, orange1.1g025358m
Followed by: step 2

Step 2: trans-lycopene->gamma-carotene
Inputs: trans-lycopene
Outputs: gamma-carotene
Location: plastid stroma
Catalyst: orange1.1g014377m
Followed by: step 3

Step 3: gamma-carotene->beta-carotene
Inputs: gamma-carotene
Outputs: beta-carotene
Location: plastid stroma
Catalyst: orange1.1g014377m

Step 4: zeaxanthin+NAD(P)H+H++O2->antheraxanthin+NAD(P)++H2O
Inputs: zeaxanthin + NAD(P)H + O2 + H+
Outputs: antheraxanthin + NAD(P)+ + H2O
Location: plastid stroma
Where:
  NAD(P)H = any of NADH, NADPH
  NAD(P)+ = any of NAD+, NADP+
Followed by: step 5

Step 5: antheraxanthin+NAD(P)H+H++O2->violaxanthin+NAD(P)++H2O
Inputs: antheraxanthin + NAD(P)H + O2 + H+
Outputs: violaxanthin + NAD(P)+ + H2O
Location: plastid stroma
Catalyst: Homologues of zeaxanthin epoxidase (LOC_OS04G37619.1), zeaxanthin epoxidase activity (EC 1.14.15.21)
Where:
  violaxanthin = all-trans-violaxanthin
  Homologues of zeaxanthin epoxidase (LOC_OS04G37619.1) = any of orange1.1g006025m, orange1.1g020277m, orange1.1g006440m, orange1.1g014684m, orange1.1g017856m, orange1.1g011888m, orange1.1g006013m, orange1.1g024233m, orange1.1g005770m, orange1.1g010723m, orange1.1g011876m
Followed by: step 6

Step 6: violaxanthin+L-ascorbate->antheraxanthin+L-dehydro-ascorbate+H2O
Inputs: violaxanthin + L-ascorbate
Outputs: antheraxanthin + L-dehydro-ascorbate + H2O
Location: plastid stroma
Catalyst: orange1.1g011550m [cytosol], violaxanthin de-epoxidase activity (EC 1.23.5.1)
Followed by: step 5

Step 7: delta-carotene->alpha-carotene
Inputs: delta-carotene
Outputs: alpha-carotene
Location: plastid stroma
Catalyst: orange1.1g014377m

Step 8: zeinoxanthin+NADPH+O2->lutein+NADP++H2O
Inputs: zeinoxanthin + O2 + NADPH
Outputs: lutein + H2O + NADP+
Location: plastid stroma
Catalyst: Homologues of epsilon hydroxylase (LOC_OS10G39930.1)
Where:
  Homologues of epsilon hydroxylase (LOC_OS10G39930.1) = any of orange1.1g010410m, orange1.1g010879m, orange1.1g008564m, orange1.1g009087m, orange1.1g009065m

Genes (23): orange1.1g005770m, orange1.1g006013m, orange1.1g006025m, orange1.1g006440m, orange1.1g008564m, orange1.1g009065m, orange1.1g009087m, orange1.1g010410m, orange1.1g010723m, orange1.1g010879m, orange1.1g011550m, orange1.1g011876m, orange1.1g011888m, orange1.1g014377m, orange1.1g014684m, orange1.1g017856m, orange1.1g020277m, orange1.1g023333m, orange1.1g023386m, orange1.1g024233m, orange1.1g024958m, orange1.1g025358m, orange1.1g026885m

Name of the pathway: Carotenoid biosynthesis
Plant Reactome R-CSI-1119449; GO: carotenoid biosynthetic process (GO:0016117)

Part of: Secondary metabolism